# Cagra.0698s0021 targets

Organism: Capsella grandiflora
Source: PlantRegMap
Method: promoter scan with the factor's binding motif, no further support

Genes with the motif in their promoter (483):
Cagra.0402s0009, Cagra.0787s0002, Cagra.1535s0020, Cagra.3641s0008, Cagra.1725s0040, Cagra.4395s0212, Cagra.3132s0027, Cagra.0334s0026, Cagra.0334s0034, Cagra.30114s0001, Cagra.12501s0003, Cagra.1891s0019, Cagra.0410s0014, Cagra.0631s0006, Cagra.2350s0037, Cagra.2098s0007, Cagra.0342s0043, Cagra.1225s0077, Cagra.27358s0001, Cagra.2925s0045, Cagra.0104s0002, Cagra.20130s0001, Cagra.3957s0003, Cagra.1508s0025, Cagra.5059s0001,
Cagra.0483s0068, Cagra.1317s0043, Cagra.1884s0011, Cagra.3954s0024, Cagra.2175s0028, Cagra.6415s0001, Cagra.0846s0013, Cagra.0380s0007, Cagra.1822s0049, Cagra.3373s0033, Cagra.4849s0004, Cagra.1681s0034, Cagra.0834s0019, Cagra.4395s0038, Cagra.1317s0071, Cagra.0891s0028, Cagra.0448s0033, Cagra.3392s0018, Cagra.0805s0010, Cagra.0007s0044, Cagra.0568s0081, Cagra.0894s0005, Cagra.0799s0084, Cagra.8418s0003, Cagra.13099s0001,
Cagra.2925s0015, Cagra.1950s0001, Cagra.1632s0035, Cagra.4395s0157, Cagra.1671s0307, Cagra.0824s0063, Cagra.10726s0016, Cagra.0205s0005, Cagra.0430s0036, Cagra.6942s0049, Cagra.6748s0004, Cagra.0894s0014, Cagra.2117s0050, Cagra.17783s0001, Cagra.2776s0016, Cagra.0483s0092, Cagra.0824s0119, Cagra.23892s0002, Cagra.2471s0038, Cagra.0448s0030, Cagra.26390s0002, Cagra.3960s0003, Cagra.4553s0011, Cagra.0645s0016, Cagra.12117s0005,
Cagra.0069s0006, Cagra.0456s0010, Cagra.0228s0027, Cagra.13923s0003, Cagra.12562s0005, Cagra.1822s0056, Cagra.2315s0002, Cagra.2374s0025, Cagra.5770s0008, Cagra.12114s0001, Cagra.2897s0011, Cagra.10726s0005, Cagra.2848s0013, Cagra.12385s0009, Cagra.0248s0097, Cagra.3346s0021, Cagra.4031s0009, Cagra.0686s0030, Cagra.0894s0004, Cagra.3373s0060, Cagra.2098s0081, Cagra.1390s0010, Cagra.0027s0010, Cagra.3527s0007, Cagra.1629s0072,
Cagra.1508s0074, Cagra.6254s0008, Cagra.0578s0021, Cagra.0342s0027, Cagra.1317s0063, Cagra.1365s0004, Cagra.0495s0046, Cagra.10726s0012, Cagra.1364s0008, Cagra.1194s0016, Cagra.2027s0008, Cagra.0812s0031, Cagra.0448s0056, Cagra.2460s0003, Cagra.4925s0004, Cagra.18459s0005, Cagra.1004s0010, Cagra.6254s0009, Cagra.1226s0045, Cagra.18315s0001, Cagra.0062s0028, Cagra.0056s0011, Cagra.5017s0009, Cagra.0391s0010, Cagra.1367s0001,
Cagra.2108s0002, Cagra.0562s0051, Cagra.3631s0010, Cagra.3217s0004, Cagra.0134s0003, Cagra.1317s0042, Cagra.3954s0003, Cagra.2369s0001, Cagra.0891s0012, Cagra.1626s0049, Cagra.0812s0030, Cagra.15036s0066, Cagra.0443s0001, Cagra.0026s0027, Cagra.0698s0001, Cagra.1777s0008, Cagra.0686s0005, Cagra.2117s0051, Cagra.6400s0004, Cagra.1536s0011, Cagra.0906s0023, Cagra.2248s0024, Cagra.4408s0003, Cagra.1595s0012, Cagra.1365s0092,
Cagra.13424s0011, Cagra.7234s0007, Cagra.7974s0002, Cagra.1914s0010, Cagra.0682s0003, Cagra.0255s0012, Cagra.11277s0001, Cagra.0133s0110, Cagra.26578s0003, Cagra.5866s0002, Cagra.0618s0004, Cagra.2151s0009, Cagra.1194s0018, Cagra.4326s0003, Cagra.5323s0012, Cagra.3782s0003, Cagra.13768s0015, Cagra.0334s0035, Cagra.5414s0058, Cagra.0664s0078, Cagra.3954s0026, Cagra.2991s0020, Cagra.0701s0030, Cagra.4877s0001, Cagra.2641s0016,
Cagra.0495s0037, Cagra.2374s0045, Cagra.7534s0001, Cagra.0345s0004, Cagra.0824s0062, Cagra.1838s0027, Cagra.1725s0030, Cagra.0380s0079, Cagra.0133s0033, Cagra.0133s0034, Cagra.1629s0033, Cagra.0998s0019, Cagra.6160s0036, Cagra.2771s0011, Cagra.2117s0041, Cagra.0096s0072, Cagra.0568s0084, Cagra.8041s0001, Cagra.0622s0014, Cagra.2471s0006, Cagra.1681s0024, Cagra.1777s0034, Cagra.4909s0046, Cagra.0434s0032, Cagra.1317s0052,
Cagra.11654s0002, Cagra.0568s0101, Cagra.0050s0122, Cagra.7793s0007, Cagra.2961s0024, Cagra.1415s0015, Cagra.23885s0001, Cagra.3631s0011, Cagra.0154s0021, Cagra.0701s0016, Cagra.12879s0003, Cagra.0578s0074, Cagra.0897s0026, Cagra.5070s0003, Cagra.1517s0034, Cagra.1397s0001, Cagra.1822s0089, Cagra.0352s0005, Cagra.1744s0009, Cagra.2230s0007, Cagra.1508s0150, Cagra.10592s0001, Cagra.2213s0001, Cagra.12252s0001, Cagra.3675s0008,
Cagra.1850s0001, Cagra.0133s0056, Cagra.1777s0028, Cagra.0050s0071, Cagra.0495s0010, Cagra.5641s0018, Cagra.0534s0031, Cagra.0430s0037, Cagra.3641s0009, Cagra.2460s0042, Cagra.3782s0030, Cagra.4348s0005, Cagra.10726s0002, Cagra.1062s0058, Cagra.0050s0069, Cagra.0664s0070, Cagra.0664s0059, Cagra.7888s0009, Cagra.0959s0001, Cagra.0334s0027, Cagra.0594s0008, Cagra.6254s0012, Cagra.1131s0007, Cagra.2438s0008, Cagra.1642s0043,
Cagra.4031s0037, Cagra.4553s0004, Cagra.0301s0005, Cagra.8563s0001, Cagra.1336s0024, Cagra.10510s0007, Cagra.1225s0051, Cagra.13768s0013, Cagra.6845s0005, Cagra.1043s0010, Cagra.1742s0047, Cagra.2315s0005, Cagra.1597s0014, Cagra.1211s0012, Cagra.2350s0049, Cagra.2350s0020, Cagra.17910s0001, Cagra.0562s0001, Cagra.5198s0006, Cagra.3501s0160, Cagra.2240s0046, Cagra.1216s0015, Cagra.0808s0013, Cagra.4713s0001, Cagra.12607s0003,
Cagra.5646s0001, Cagra.2117s0028, Cagra.0405s0001, Cagra.3395s0002, Cagra.1317s0058, Cagra.0917s0070, Cagra.1966s0001, Cagra.0542s0011, Cagra.5996s0002, Cagra.1148s0010, Cagra.1670s0007, Cagra.12778s0002, Cagra.4273s0003, Cagra.1317s0057, Cagra.0812s0012, Cagra.0316s0072, Cagra.0542s0001, Cagra.0003s0040, Cagra.2252s0001, Cagra.0568s0140, Cagra.0568s0085, Cagra.21579s0001, Cagra.1642s0044, Cagra.4354s0021, Cagra.1671s0002,
Cagra.1822s0074, Cagra.0613s0008, Cagra.1390s0011, Cagra.6160s0037, Cagra.20132s0009, Cagra.15611s0001, Cagra.0684s0043, Cagra.29743s0002, Cagra.0159s0005, Cagra.5862s0012, Cagra.2506s0003, Cagra.0824s0121, Cagra.0248s0096, Cagra.1725s0029, Cagra.0133s0121, Cagra.4923s0006, Cagra.2566s0006, Cagra.0716s0073, Cagra.4395s0037, Cagra.1365s0106, Cagra.10427s0015, Cagra.0897s0080, Cagra.3706s0052, Cagra.0716s0052, Cagra.0906s0024,
Cagra.0228s0038, Cagra.2991s0038, Cagra.5641s0017, Cagra.3166s0021, Cagra.5597s0001, Cagra.1626s0052, Cagra.1504s0042, Cagra.3630s0001, Cagra.1629s0019, Cagra.6254s0013, Cagra.0805s0020, Cagra.0255s0013, Cagra.0159s0001, Cagra.0612s0055, Cagra.1456s0004, Cagra.30336s0001, Cagra.2252s0017, Cagra.23981s0002, Cagra.3373s0051, Cagra.0897s0035, Cagra.0716s0034, Cagra.1036s0002, Cagra.0239s0065, Cagra.5458s0003, Cagra.1681s0031,
Cagra.13406s0001, Cagra.12588s0001, Cagra.3527s0008, Cagra.0846s0012, Cagra.0914s0014, Cagra.4909s0050, Cagra.0684s0041, Cagra.1365s0089, Cagra.3264s0007, Cagra.0104s0019, Cagra.0690s0054, Cagra.0551s0013, Cagra.2374s0030, Cagra.2542s0007, Cagra.1365s0020, Cagra.1968s0098, Cagra.1725s0087, Cagra.0202s0013, Cagra.14303s0002, Cagra.3823s0004, Cagra.8839s0002, Cagra.2968s0010, Cagra.0664s0015, Cagra.0380s0035, Cagra.5588s0016,
Cagra.0062s0010, Cagra.6456s0003, Cagra.3134s0001, Cagra.3807s0048, Cagra.1504s0043, Cagra.0380s0008, Cagra.13768s0016, Cagra.1777s0035, Cagra.12043s0001, Cagra.8556s0001, Cagra.8219s0001, Cagra.1968s0017, Cagra.19658s0001, Cagra.7094s0015, Cagra.1952s0026, Cagra.0483s0069, Cagra.2991s0030, Cagra.1043s0009, Cagra.4936s0002, Cagra.1671s0350, Cagra.0664s0072, Cagra.3132s0012, Cagra.0450s0016, Cagra.21433s0002, Cagra.0824s0053,
Cagra.9553s0002, Cagra.0891s0027, Cagra.0430s0038, Cagra.1968s0130, Cagra.1671s0058, Cagra.20583s0001, Cagra.0993s0109, Cagra.0925s0002, Cagra.0096s0007, Cagra.1968s0030, Cagra.17341s0002, Cagra.1561s0030, Cagra.8967s0005, Cagra.2374s0020, Cagra.3501s0173, Cagra.8264s0001, Cagra.9616s0005, Cagra.1822s0073, Cagra.0301s0040, Cagra.0891s0033, Cagra.1424s0001, Cagra.1981s0040, Cagra.1194s0040, Cagra.12206s0009, Cagra.1968s0129,
Cagra.4395s0001, Cagra.1365s0093, Cagra.1361s0061, Cagra.1905s0005, Cagra.2117s0059, Cagra.28671s0001, Cagra.2519s0004, Cagra.1671s0356, Cagra.8874s0014, Cagra.0228s0016, Cagra.0007s0025, Cagra.5954s0020, Cagra.2471s0039, Cagra.10198s0003, Cagra.5476s0004, Cagra.3356s0087, Cagra.1225s0012, Cagra.0876s0038, Cagra.4399s0020, Cagra.1629s0089, Cagra.1398s0039, Cagra.4093s0029, Cagra.8563s0002, Cagra.7717s0002, Cagra.0133s0080,
Cagra.11433s0001, Cagra.1742s0004, Cagra.0501s0004, Cagra.13082s0001, Cagra.1085s0021, Cagra.12501s0002, Cagra.0026s0024, Cagra.1569s0009, Cagra.0503s0004, Cagra.0716s0078, Cagra.0716s0025, Cagra.0255s0039, Cagra.10445s0011, Cagra.2097s0002, Cagra.8967s0004, Cagra.0568s0024, Cagra.1670s0024, Cagra.1264s0013, Cagra.0363s0001, Cagra.11502s0004, Cagra.3373s0048, Cagra.0764s0007, Cagra.0248s0111, Cagra.13424s0012, Cagra.2494s0013,
Cagra.0007s0022, Cagra.26578s0001, Cagra.0876s0033, Cagra.6420s0003, Cagra.1671s0059, Cagra.2776s0005, Cagra.0407s0002, Cagra.8568s0003
